Methionine Metabolism in Anaerotruncus rubiinfantis MT15
Subsystem of EMBL GEMs Anaerotruncus rubiinfantis MT15, a genome-scale metabolic model of Anaerotruncus rubiinfantis MT15. It holds 13 reactions and 7 genes.
The model file names no subsystems; reactions are grouped by the subsystem or pathway that their identifiers have in BiGG, VMH, KEGG or MetaCyc, so a group may be only a fragment of its pathway.

1. Homoserine O trans acetylase, EC 2.3.1.31
   Acetyl-CoA + L-Homoserine <-> CoA + O Acetyl L homoserine  (cytosol)
   Genes: BN4275_RS01630 or metA

2. O acetylhomoserine  thiol  lyase, EC 2.5.1.49
   Hydrogen sulfide + O Acetyl L homoserine -> Acetate + H+ + L-Homocysteine  (cytosol)
   Genes: BN4275_RS01630

3. Adenosylhomocysteinase, EC 3.3.1.1
   S-Adenosyl-L-homocysteine + H2O <-> Adenosine + L-Homocysteine  (cytosol)

4. Methionine synthase, EC 2.1.1.13
   5-Methyltetrahydrofolate + L-Homocysteine -> H+ + L-Methionine + 5,6,7,8-Tetrahydrofolate  (cytosol)
   Genes: BN4275_RS11445 or WP_079987991.1

5. Methionine adenosyltransferase, EC 2.5.1.6
   ATP + H2O + L-Methionine -> S-Adenosyl-L-methionine + Phosphate + Diphosphate  (cytosol)
   Genes: metK

6. Cytosine 5 methyltransferase, EC 2.1.1.37
   S-Adenosyl-L-methionine + Cytosine <-> S-Adenosyl-L-homocysteine + H+ + 5-Methylcytosine  (cytosol)

7. S-adenosylhomocysteine nucleosidase, EC 3.2.2.9
   S-Adenosyl-L-homocysteine + H2O -> Adenine + S-Ribosyl-L-homocysteine  (cytosol)
   Genes: BN4275_RS13605

8. S-ribosylhomocysteine cleavage enzyme, EC 4.4.1.21
   S-Ribosyl-L-homocysteine -> 4,5-dihydroxy-2,3-pentanedione + L-Homocysteine  (cytosol)
   Genes: BN4275_RS09465

9. 4,5-dihydroxy-2,3-pentanedione cyclization (spontaneous)
   4,5-dihydroxy-2,3-pentanedione -> H2O + 4-hydroxy-5-methyl-3(2H)-furanone  (cytosol)
   Genes: none (spontaneous)

10. Homoserine O-succinyltransferase, EC 2.3.1.46
   L-Homoserine + Succinyl-CoA -> CoA + O-Succinyl-L-homoserine  (cytosol)
   Genes: metA

11. O-succinylhomoserine lyase (L-cysteine), EC 2.5.1.48
   L-Cysteine + O-Succinyl-L-homoserine -> L-Cystathionine + H+ + Succinate  (cytosol)
   Genes: BN4275_RS01630

12. Cystathionine b-lyase, EC 4.4.1.8
   L-Cystathionine + H2O -> L-Homocysteine + Ammonium + Pyruvate  (cytosol)
   Genes: BN4275_RS01630

13. O-succinylhomoserine lyase (H2S), EC 2.5.1.48
   Hydrogen sulfide + O-Succinyl-L-homoserine -> H+ + L-Homocysteine + Succinate  (cytosol)
   Genes: BN4275_RS01630

Genes: BN4275_RS13605, BN4275_RS01630, metA, metK, BN4275_RS11445, WP_079987991.1, BN4275_RS09465